Organism: Chondrus crispus
Source: MapMan bin assignment (Mercator4 X4, Ensembl Plants 39)

Genes assigned to this bin (1):
- CHC_T00004057001 (hypothetical protein)

MapMan bin: Solute transport > carrier-mediated transport > ZIP family > metal cation transporter (ZIP-type)
Identifier: 24.2.11.1
Parent bin: Solute transport > carrier-mediated transport > ZIP family
